One subsystem of AGORA2 Noviherbaspirillum massiliense JC206, a genome-scale metabolic model of Noviherbaspirillum massiliense JC206, version 2.01: 17 reactions and 22 genes.
Reactions are grouped by the subsystem they have in other AGORA2 strains.

- 5-Deoxyadenosine + H2O → 5-deoxyribose + Adenine in the cytoplasm. 5-deoxyadenosine nuclosidase, no gene assigned.
- N(2)-acetyl-L-ornithine + 2-Oxoglutarate ⇌ 2-acetamido-5-oxopentanoate + L-glutamate in the cytoplasm. acetylornithine transaminase (EC 2.6.1.11), encoded by Noviherbaspirillum_massiliense_JC206.RAST.CDS.2323. MetaNetX MNXR30610.
- ATP + L-glutamate → ADP + L-Glutamate 5-phosphate in the cytoplasm. glutamate 5-kinase (EC 2.7.2.11), encoded by Noviherbaspirillum_massiliense_JC206.RAST.CDS.2646. MetaNetX MNXR32778.
- L-Glutamate 5-phosphate + H+ + NADPH ⇌ L-Glutamate 5-semialdehyde + NADP+ + phosphate in the cytoplasm. Glutamate-5-semialdehyde dehydrogenase, reversible (EC 1.2.1.41), encoded by Noviherbaspirillum_massiliense_JC206.RAST.CDS.2513. MetaNetX MNXR2454.
- N(2)-acetyl-L-ornithine + L-glutamate ⇌ N-acetyl-L-glutamate(2-) + Ornithine in the cytoplasm. ornithine transacetylase (EC 2.3.1.35), encoded by Noviherbaspirillum_massiliense_JC206.RAST.CDS.2659. MetaNetX MNXR32051.
- N-acetyl-L-glutamate(2-) + ATP → N-acetyl-L-gamma-glutamyl phosphate(3-) + ADP in the cytoplasm. acetylglutamate kinase (EC 2.7.2.8), encoded by Noviherbaspirillum_massiliense_JC206.RAST.CDS.2826. MetaNetX MNXR382.
- Ornithine → Ammonium + L-proline in the cytoplasm. ornithine cyclodeaminase (EC 4.3.1.12), encoded by Noviherbaspirillum_massiliense_JC206.RAST.CDS.2980. MetaNetX MNXR83536.
- NADP+ + L-proline ⇌ 1-Pyrroline-5-carboxylate + 2 H+ + NADPH in the cytoplasm. L-ProlineNADP+ 5-oxidoreductase (EC 1.5.1.2), encoded by Noviherbaspirillum_massiliense_JC206.RAST.CDS.62. MetaNetX MNXR7299.
- NAD+ + L-proline → 1-Pyrroline-5-carboxylate + 2 H+ + NADH in the cytoplasm. L-ProlineNAD+ 5-Oxidoreductase (EC 1.5.1.2, 1.5.99.8), encoded by Noviherbaspirillum_massiliense_JC206.RAST.CDS.62. Rhea 14108; KEGG R01248; MetaNetX MNXR102303.
- FAD + L-proline → 1-Pyrroline-5-carboxylate + FADH2 + H+ in the cytoplasm. Proline Dehydrogenase (EC 1.5.-.-, 1.5.99.8), encoded by Noviherbaspirillum_massiliense_JC206.RAST.CDS.538. KEGG R10507; MetaNetX MNXR103187.
- 2-Oxoglutarate + Ornithine → L-Glutamate 5-semialdehyde + L-glutamate in the cytoplasm. ornithine transaminase (EC 2.6.1.13), encoded by Noviherbaspirillum_massiliense_JC206.RAST.CDS.2908. MetaNetX MNXR32050.
- L-arginine + H+ → agmatinium(2+) + CO2 in the cytoplasm. arginine decarboxylase (EC 4.1.1.19), encoded by Noviherbaspirillum_massiliense_JC206.RAST.CDS.1177. MetaNetX MNXR778.
- 2-Oxoglutarate + erythro-4-hydroxy-L-glutamate(1-) → 4-hydroxy-2-oxoglutarate(2-) + L-glutamate in the cytoplasm. L-Erythro-4-Hydroxyglutamate:2-Oxoglutarate Aminotransferase (EC 2.6.1.1), encoded by Noviherbaspirillum_massiliense_JC206.RAST.CDS.1768 or Noviherbaspirillum_massiliense_JC206.RAST.CDS.1344 or Noviherbaspirillum_massiliense_JC206.RAST.CDS.1143. MetaNetX MNXR33771.
- 4-hydroxy-2-oxoglutarate(2-) ⇌ glyoxylate + Pyruvate in the cytoplasm. 2-dehydro-3-deoxy-phosphogluconate aldolase (EC 4.1.2.14), encoded by Noviherbaspirillum_massiliense_JC206.RAST.CDS.1161 and Noviherbaspirillum_massiliense_JC206.RAST.CDS.1161. MetaNetX MNXR1487.
- 5-Methylthioadenosine + H2O → 5-Methylthio-D-ribose + Adenine in the cytoplasm. methylthioadenosine nucleosidase (EC 3.2.2.16), encoded by Noviherbaspirillum_massiliense_JC206.RAST.CDS.537 and Noviherbaspirillum_massiliense_JC206.RAST.CDS.537. MetaNetX MNXR3638.
- trans-4-hydroxy-L-proline + FAD ⇌ L-1-Pyrroline-3-hydroxy-5-carboxylate + FADH2 + H+ in the cytoplasm. Proline dehydrogenase (trans-4-Hydroxy-L-proline) (EC 1.5.99.8), encoded by Noviherbaspirillum_massiliense_JC206.RAST.CDS.538. MetaNetX MNXR85051.
- H2O + 2 H+ + Urea → CO2 + 2 Ammonium in the cytoplasm. urease (EC 3.5.1.5), encoded by (Noviherbaspirillum_massiliense_JC206.RAST.CDS.4142 and Noviherbaspirillum_massiliense_JC206.RAST.CDS.4143 and Noviherbaspirillum_massiliense_JC206.RAST.CDS.4144) or (Noviherbaspirillum_massiliense_JC206.RAST.CDS.4146 and Noviherbaspirillum_massiliense_JC206.RAST.CDS.4145 and Noviherbaspirillum_massiliense_JC206.RAST.CDS.4147 and Noviherbaspirillum_massiliense_JC206.RAST.CDS.4141). MetaNetX MNXR84402.

Genes: Noviherbaspirillum_massiliense_JC206.RAST.CDS.2826, Noviherbaspirillum_massiliense_JC206.RAST.CDS.2323, Noviherbaspirillum_massiliense_JC206.RAST.CDS.1177, Noviherbaspirillum_massiliense_JC206.RAST.CDS.1161, Noviherbaspirillum_massiliense_JC206.RAST.CDS.1768, Noviherbaspirillum_massiliense_JC206.RAST.CDS.1344, Noviherbaspirillum_massiliense_JC206.RAST.CDS.1143, Noviherbaspirillum_massiliense_JC206.RAST.CDS.2513, Noviherbaspirillum_massiliense_JC206.RAST.CDS.2646, Noviherbaspirillum_massiliense_JC206.RAST.CDS.537, Noviherbaspirillum_massiliense_JC206.RAST.CDS.2980, Noviherbaspirillum_massiliense_JC206.RAST.CDS.2908, Noviherbaspirillum_massiliense_JC206.RAST.CDS.2659, Noviherbaspirillum_massiliense_JC206.RAST.CDS.62, Noviherbaspirillum_massiliense_JC206.RAST.CDS.538, Noviherbaspirillum_massiliense_JC206.RAST.CDS.4142, Noviherbaspirillum_massiliense_JC206.RAST.CDS.4143, Noviherbaspirillum_massiliense_JC206.RAST.CDS.4144, Noviherbaspirillum_massiliense_JC206.RAST.CDS.4146, Noviherbaspirillum_massiliense_JC206.RAST.CDS.4145, Noviherbaspirillum_massiliense_JC206.RAST.CDS.4147, Noviherbaspirillum_massiliense_JC206.RAST.CDS.4141

Subsystem: Arginine and proline metabolism